EMBL GEMs Mesorhizobium plurifarium: Phosphate and sulfur
Organism: Mesorhizobium plurifarium
8 reactions and 3 genes.
The model file names no subsystems; reactions are grouped by the subsystem or pathway that their identifiers have in BiGG, VMH, KEGG or MetaCyc, so a group may be only a fragment of its pathway.

reaction | equation | compartment | EC | gene rule | PMID
FMN dependent monooxygenase  ethanesulfonate | O2 + Ethanesulfonate + Flavin mononucleotide reduced -> Acetaldehyde + FMN + H+ + H2O + Sulfite | cytosol | - | MPLDJ20_RS18115 | -
Sulfite reductase  NADPH2 | 4 H+ + 3 NADPH + Sulfite -> 3 H2O + Hydrogen sulfide + 3 NADP+ | cytosol | 1.8.1.2 | MPLDJ20_RS21845 or MPLDJ20_RS21850 | -
FmnRD dependent monooxygenase  methanesulfonate | Methanesulfonate + O2 + Flavin mononucleotide reduced -> Formaldehyde + FMN + H+ + H2O + Sulfite | cytosol | - | MPLDJ20_RS18115 | -
FMN dependent monooxygenase  butanesulfonate | O2 + Butanesulfonate + Flavin mononucleotide reduced -> Butanal + FMN + H+ + H2O + Sulfite | cytosol | - | MPLDJ20_RS18115 | -
FMN dependent monooxygenase  hexanesulfonate | O2 + Flavin mononucleotide reduced + Hexanesulfonate -> FMN + H+ + H2O + Sulfite + Hexanal | cytosol | - | MPLDJ20_RS18115 | -
FMN dependent monooxygenase  taurine | O2 + Taurine + Flavin mononucleotide reduced -> FMN + H+ + H2O + Sulfite + Aminoacetaldehyde | cytosol | - | MPLDJ20_RS18115 | -
FMN dependent monooxygenase  sulfoacetate | O2 + Flavin mononucleotide reduced + Sulfoacetate -> FMN + Glyoxylate + H+ + H2O + Sulfite | cytosol | - | MPLDJ20_RS18115 | -
FMN dependent monooxygenase  isethionate | O2 + Flavin mononucleotide reduced + Isethionate -> FMN + Glycolaldehyde + H+ + H2O + Sulfite | cytosol | - | MPLDJ20_RS18115 | -